Nicotinate and nicotinamide metabolism - Mycolicibacterium rufum
KEGG pathway mrf00760
Organism: Mycolicibacterium rufum (Prokaryotes > Bacteria > Actinomycetota > Mycolicibacterium)
Derived from the reference map by orthology, which does not show that the pathway is active here.
Class: Metabolism > Metabolism of cofactors and vitamins

NAD biosynthesis, aspartate => quinolinate => NAD (module M00115, complete in this genome)
1) L-Aspartate => Iminoaspartate. L-Aspartate + Oxygen <=> Iminoaspartate + Hydrogen peroxide (R00481, EC 1.4.3.16). Catalysed by L-aspartate oxidase: MJO55_12725.
2) Iminoaspartate => Quinolinate. Quinolinate + 2 H2O + Orthophosphate <=> Iminoaspartate + Glycerone phosphate (R04292, EC 2.5.1.72). Catalysed by quinolinate synthase: nadA (MJO55_12720).
3) Quinolinate => Nicotinate D-ribonucleotide. Nicotinate D-ribonucleotide + Diphosphate + CO2 <=> Quinolinate + 5-Phospho-alpha-D-ribose 1-diphosphate (R03348, EC 2.4.2.19). Catalysed by nicotinate-nucleotide pyrophosphorylase (carboxylating): nadC (MJO55_12730).
4) Nicotinate D-ribonucleotide <=> Deamino-NAD+. ATP + Nicotinate D-ribonucleotide <=> Diphosphate + Deamino-NAD+ (R03005, EC 2.7.7.18). Catalysed by nicotinate-nucleotide adenylyltransferase: nadD (MJO55_17860).
5) Deamino-NAD+ => NAD+. ATP + Deamino-NAD+ + L-Glutamine + H2O <=> AMP + Diphosphate + NAD+ + L-Glutamate (R00257, EC 6.3.5.1). Catalysed by NAD+ synthase (glutamine-hydrolysing): MJO55_17930.

Further reactions
  2,6-Dihydroxypyridine => 2,3,6-Trihydroxypyridine. 2,6-Dihydroxypyridine + Oxygen + NADH + H+ <=> 2,3,6-Trihydroxypyridine + NAD+ + H2O (R04130, EC 1.14.13.10). Catalysed by 2,6-dihydroxypyridine 3-monooxygenase: MJO55_26550.
  Succinate semialdehyde => Succinate. Succinate semialdehyde + NAD+ + H2O <=> Succinate + NADH + H+ (R00713, EC 1.2.1.16). Catalysed by succinate-semialdehyde dehydrogenase / glutarate-semialdehyde dehydrogenase: MJO55_27325, MJO55_00240, MJO55_22255.
  Succinate semialdehyde => Succinate. Succinate semialdehyde + NADP+ + H2O <=> Succinate + NADPH + H+ (R00714, EC 1.2.1.16, 1.2.1.79). Catalysed by succinate-semialdehyde dehydrogenase / glutarate-semialdehyde dehydrogenase: MJO55_27325, MJO55_00240, MJO55_22255.
  Nicotinate D-ribonucleotide <=> Nicotinate. Nicotinate D-ribonucleotide + Diphosphate + ADP + Orthophosphate <=> Nicotinate + 5-Phospho-alpha-D-ribose 1-diphosphate + ATP + H2O + H+ (R01724, EC 6.3.4.21). Catalysed by nicotinate phosphoribosyltransferase: MJO55_19500.
  Nicotinate D-ribonucleotide => Nicotinate D-ribonucleoside. Nicotinate D-ribonucleotide + H2O <=> Nicotinate D-ribonucleoside + Orthophosphate (R03346, EC 3.1.3.5). Catalysed by 5'-nucleotidase: MJO55_09915.
  Nicotinate D-ribonucleoside <=> Nicotinate. Nicotinate D-ribonucleoside + Orthophosphate <=> Nicotinate + alpha-D-Ribose 1-phosphate + H+ (R02295, EC 2.4.2.1). Catalysed by purine-nucleoside phosphorylase: MJO55_06715.
  Deamino-NAD+ => Nicotinate D-ribonucleotide. Deamino-NAD+ + H2O <=> AMP + Nicotinate D-ribonucleotide (R03004, EC 3.6.1.22, 3.6.1.9). Catalysed by NAD+ diphosphatase: nudC (MJO55_07885); nucleoside triphosphate diphosphatase: MJO55_21760.
  Nicotinamide => Nicotinate. Nicotinamide + H2O <=> Nicotinate + Ammonia (R01268, EC 3.5.1.19). Catalysed by nicotinamidase/pyrazinamidase: pncA (MJO55_26390).
  NAD+ => Nicotinamide D-ribonucleotide. NAD+ + H2O <=> AMP + Nicotinamide D-ribonucleotide (R00103, EC 3.6.1.22, 3.6.1.9). Catalysed by NAD+ diphosphatase: nudC; nucleoside triphosphate diphosphatase: MJO55_21760.
  Nicotinamide D-ribonucleotide <=> NAD+. ATP + Nicotinamide D-ribonucleotide <=> Diphosphate + NAD+ (R00137, EC 2.7.7.18). Catalysed by nicotinate-nucleotide adenylyltransferase: nadD.
  NAD+ => NADP+. ATP + NAD+ <=> ADP + NADP+ (R00104, EC 2.7.1.23). Catalysed by NAD+ kinase: MJO55_13425.
  NAD+ <=> NADP+. NADPH + NAD+ <=> NADP+ + NADH (R00112, EC 1.6.1.1). Catalysed by NAD(P) transhydrogenase: sthA (MJO55_05155), sthA (MJO55_11010).
  NAD+ => Nicotinamide. NAD+ + Histone N6-acetyl-L-lysine + H2O <=> Nicotinamide + Histone-L-lysine + O-Acetyl-ADP-ribose + H+ (R10633, EC 2.3.1.286). Catalysed by NAD-dependent protein deacetylase/lipoamidase: MJO55_20660.
  NAD+ => Nicotinamide. NAD+ + Protein N6-acetyl-L-lysine + H2O <=> Nicotinamide + Protein lysine + O-Acetyl-ADP-ribose + H+ (R10634, EC 2.3.1.286). Catalysed by NAD-dependent protein deacetylase/lipoamidase: MJO55_20660.
  NAD+ <=> NADP+. NADPH + NAD+ + H+ <=> NADP+ + NADH + H+ (R13176, EC 7.1.1.1). Catalysed by proton-translocating NAD(P)+ transhydrogenase subunit alpha: MJO55_00515; proton-translocating NAD(P)+ transhydrogenase subunit beta: pntB (MJO55_00510).
  Nicotinamide D-ribonucleotide => Nicotinate D-ribonucleotide. Nicotinamide D-ribonucleotide + H2O <=> Nicotinate D-ribonucleotide + Ammonia (R02322, EC 3.5.1.42). Catalysed by nicotinamide-nucleotide amidase: MJO55_10760.
  Nicotinamide D-ribonucleotide => Nicotinamide-beta-riboside. Nicotinamide D-ribonucleotide + H2O <=> Nicotinamide-beta-riboside + Orthophosphate (R02323, EC 3.1.3.5). Catalysed by 5'-nucleotidase: MJO55_09915.
  Nicotinamide-beta-riboside <=> Nicotinamide. Nicotinamide-beta-riboside + Orthophosphate <=> Nicotinamide + alpha-D-Ribose 1-phosphate (R02294, EC 2.4.2.1). Catalysed by purine-nucleoside phosphorylase: MJO55_06715.

Compounds on the reference map, across all species
NAD+; NADP+; Pyruvate; Succinate; L-Aspartate; Glycerone phosphate; Fumarate; Nicotinamide; Propanoate; Succinate semialdehyde; Nicotinate; 4-Aminobutanoate; Nicotinamide D-ribonucleotide; Nicotine; Deamino-NAD+; 2,3-Dimethylmaleate; 6-Hydroxynicotinate; (S)-6-Hydroxynicotine; 2,5-Dihydroxypyridine; Nicotinate D-ribonucleotide; 6-Hydroxypseudooxynicotine; Maleic acid; Maleamate; Methylitaconate; 1-Methylnicotinamide; 2-Methyleneglutarate; (R)-6-Hydroxynicotine; 2,6-Dihydroxypyridine; Nicotinamide-beta-riboside; 2,3,6-Trihydroxypyridine; (2R,3S)-2,3-Dimethylmalate; Quinolinate; 6-Oxo-1,4,5,6-tetrahydronicotinate; Nicotinurate; Iminoaspartate; Nicotinate D-ribonucleoside; N1-Methyl-2-pyridone-5-carboxamide; N1-Methyl-4-pyridone-5-carboxamide; 1-Methylpyrrolinium; 2,6-Dihydroxynicotinate; 2,6-Dihydroxypseudooxynicotine; 4-Methylaminobutyrate; 2,6-Dihydroxy-N-methylmyosmine; Blue pigment; 2-Formylglutarate; (R)-Nicotine; (S)-2-(Hydroxymethyl)glutarate; N-Formylmaleamic acid; 4-Oxo-1-(3-pyridyl)-1-butanone; 3-Succinoylpyridine; 6-Hydroxy-3-succinoylpyridine; Pseudooxynicotine; 3,3'-Bipyridine-2,2',5,5',6,6'-hexol; 5-(N-Methyl-4,5-dihydro-1H-pyrrol-2-yl)pyridin-2-ol; N-Methylmyosmine

Modules complete in this genome
  NAD biosynthesis, aspartate => quinolinate => NAD (M00115)

Related pathways
  Citrate cycle (TCA cycle); Alanine, aspartate and glutamate metabolism; Tryptophan metabolism; Pyruvate metabolism; C5-Branched dibasic acid metabolism
